Organism: Proteiniclasticum QWL-01, genome GCF_029590275.1 (Clostridia); 1 of 2 orthologous groups of one pathway present.

- AdhE, Succinate-semialdehyde dehydrogenase (COG1012; EC 1.2.1.16): P6M73_RS01255 (WP_277854369.1, 506 aa), P6M73_RS10100 (WP_277852932.1, 460 aa)
  (1) succinate semialdehyde + NADP(+) + H2O = succinate + NADPH + 2 H(+). (2) succinate semialdehyde + NAD(+) + H2O = succinate + NADH + 2 H(+)
Not found in this genome: PutA (COG0506)

Pathway or system: Proline degradation.
